Isoprenoid biosynthesis in Oceanispirochaeta crateris K2

Genome GCF_008329965.1 (Spirochaetota); 10 of 18 orthologous groups present.

- GpsA, Glycerol-3-phosphate dehydrogenase (COG0240; EC 1.1.1.94): EXM22_RS11860 (WP_149486727.1, 348 aa)
  (1) sn-glycerol 3-phosphate + NAD(+) = dihydroxyacetone phosphate + NADH + H(+). (2) sn-glycerol 3-phosphate + NADP(+) = dihydroxyacetone phosphate + NADPH + H(+)
- ERG12, Mevalonate kinase (COG1577; EC 2.7.1.36): EXM22_RS02215 (WP_149484945.1, 323 aa), EXM22_RS02760 (WP_149485042.1, 337 aa)
  (R)-mevalonate + ATP = (R)-5-phosphomevalonate + ADP + H(+)
- Idi, Isopentenyldiphosphate isomerase (COG1443; EC 5.3.3.2): EXM22_RS15190 (WP_210411500.1, 169 aa)
  isopentenyl diphosphate = dimethylallyl diphosphate
- Dxr, 1-deoxy-D-xylulose 5-phosphate reductoisomerase (COG0743; EC 1.1.1.267): EXM22_RS06350 (WP_210411561.1, 376 aa)
  2-C-methyl-D-erythritol 4-phosphate + NADP(+) = 1-deoxy-D-xylulose 5-phosphate + NADPH + H(+)
- IspA, Geranylgeranyl pyrophosphate synthase (COG0142; EC 2.5.1.10): EXM22_RS02555 (WP_149485010.1, 323 aa), EXM22_RS14920 (WP_149487281.1, 345 aa)
  isopentenyl diphosphate + (2E)-geranyl diphosphate = (2E,6E)-farnesyl diphosphate + diphosphate
- IspD, 2-C-methyl-D-erythritol 4-phosphate cytidylyltransferase (COG1211; EC 2.7.7.60): EXM22_RS15145 (WP_149487324.1, 219 aa)
  2-C-methyl-D-erythritol 4-phosphate + CTP + H(+) = 4-CDP-2-C-methyl-D-erythritol + diphosphate
- IspE, 4-diphosphocytidyl-2-C-methyl-D-erythritol 2-phosphate synthase (COG1947; EC 2.7.1.148): EXM22_RS07055 (WP_168203396.1, 296 aa)
  4-CDP-2-C-methyl-D-erythritol + ATP = 4-CDP-2-C-methyl-D-erythritol 2-phosphate + ADP + H(+)
- IspF, 2-C-methyl-D-erythritol 2,4-cyclodiphosphate synthase (COG0245; EC 4.6.1.12): EXM22_RS15140 (WP_149487323.1, 157 aa)
  4-CDP-2-C-methyl-D-erythritol 2-phosphate = 2-C-methyl-D-erythritol 2,4-cyclic diphosphate + CMP
- IspG, 4-hydroxy-3-methylbut-2-enyl diphosphate synthase IspG/GcpE (COG0821; EC 1.17.7.1;EC 1.17.7.3): EXM22_RS06795 (WP_149485789.1, 353 aa)
  (2E)-4-hydroxy-3-methylbut-2-enyl diphosphate + 2 oxidized [2Fe-2S]-[ferredoxin] + H2O = 2-C-methyl-D-erythritol 2,4-cyclic diphosphate + 2 reduced [2Fe-2S]-[ferredoxin] + H(+); (2E)-4-hydroxy-3-methylbut-2-enyl diphosphate + oxidized [flavodoxin] + H2O + 2 H(+) = 2-C-methyl-D-erythritol 2,4-cyclic diphosphate + reduced [flavodoxin]
- IspH, 4-Hydroxy-3-methylbut-2-enyl diphosphate reductase IspH (COG0761; EC 1.17.7.4): EXM22_RS08450 (WP_149486092.1, 280 aa)
  (1) isopentenyl diphosphate + 2 oxidized [2Fe-2S]-[ferredoxin] + H2O = (2E)-4-hydroxy-3-methylbut-2-enyl diphosphate + 2 reduced [2Fe-2S]-[ferredoxin] + 2 H(+). (2) dimethylallyl diphosphate + 2 oxidized [2Fe-2S]-[ferredoxin] + H2O = (2E)-4-hydroxy-3-methylbut-2-enyl diphosphate + 2 reduced [2Fe-2S]-[ferredoxin] + 2 H(+)
Not found in this genome: GlpA (COG0578), DAK1 (COG2376), GldA (COG0371), PksG (COG3425), HMG1 (COG1257), ERG8 (COG3890), MVD1 (COG3407), LldD (COG1304)
